Archaeal ribosomal proteins in Aminipila luticellarii JN-18

Genome GCF_004103735.1 (Clostridia); 1 of 33 orthologous groups present.

- Rpl7Ae, Ribosomal protein L7Ae (RNA K-turn-binding protein) (COG1358): EQM06_RS07680 (WP_128745776.1, 104 aa)
Not found in this genome: RPP1A (COG2058), RPL13 (COG4352), RPL14A (COG2163), RPL15A (COG1632), RPL18A (COG1727), RPL19A (COG2147), RPL20A (COG2157), RPL21A (COG2139), RPL24A (COG2075), RPL30E (COG1911), RPL31A (COG2097), Rpl32e (COG1717), RPL34A (COG2174), Rpl35A (COG2451), RPL43A (COG1997), RPL37A (COG2126), RPL39 (COG2167), RPL40A (COG1552), RPL42A (COG1631), RPS3A (COG1890), RPS4A (COG1471), RPS6A (COG2125), RPS8A (COG2007), RPS17A (COG1383), RPS19A (COG2238), RPS24A (COG2004), RPS25 (COG4901), RPS26B (COG4830), RPS27ae (COG1998), RPS27A (COG2051), RPS28A (COG2053), RPS30 (COG4919)
